Pathway: Pyruvate metabolism - Microbulbifer celer
KEGG pathway mcel00620
Organism: Microbulbifer celer (Prokaryotes > Bacteria > other Gammaproteobacteria > Microbulbifer)
Derived from the reference map by orthology, which does not show that the pathway is active here.
Class: Metabolism > Carbohydrate metabolism

Pyruvate oxidation, pyruvate => acetyl-CoA (module M00307, complete in this genome)
1. Pyruvate + Thiamin diphosphate => 2-(alpha-Hydroxyethyl)thiamine diphosphate. Pyruvate + Thiamin diphosphate <=> 2-(alpha-Hydroxyethyl)thiamine diphosphate + CO2 (R00014, EC 1.2.4.1). Catalysed by pyruvate dehydrogenase E1 component: aceE (LPW13_10940).
2. 2-(alpha-Hydroxyethyl)thiamine diphosphate + Enzyme N6-(lipoyl)lysine <=> [Dihydrolipoyllysine-residue acetyltransferase] S-acetyldihydrolipoyllysine + Thiamin diphosphate (R03270, EC 1.2.4.1). Catalysed by pyruvate dehydrogenase E1 component: aceE.
3. [Dihydrolipoyllysine-residue acetyltransferase] S-acetyldihydrolipoyllysine <=> Acetyl-CoA + Enzyme N6-(dihydrolipoyl)lysine. Acetyl-CoA + Enzyme N6-(dihydrolipoyl)lysine <=> CoA + [Dihydrolipoyllysine-residue acetyltransferase] S-acetyldihydrolipoyllysine (R02569, EC 2.3.1.12). Catalysed by pyruvate dehydrogenase E2 component (dihydrolipoyllysine-residue acetyltransferase): aceF (LPW13_10935).
  Alternative to steps 1-3: Pyruvate => Acetyl-CoA. Pyruvate + CoA + NAD+ <=> Acetyl-CoA + CO2 + NADH + H+ (R00209, EC 1.2.1.104). Catalysed by pyruvate dehydrogenase E1 component: aceE; dihydrolipoyl dehydrogenase: lpdA (LPW13_03405); pyruvate dehydrogenase E2 component (dihydrolipoyllysine-residue acetyltransferase): aceF.
4. Enzyme N6-(dihydrolipoyl)lysine <=> Enzyme N6-(lipoyl)lysine. Enzyme N6-(dihydrolipoyl)lysine + NAD+ <=> Enzyme N6-(lipoyl)lysine + NADH + H+ (R07618, EC 1.8.1.4). Catalysed by dihydrolipoyl dehydrogenase: lpdA.

Phosphate acetyltransferase-acetate kinase pathway, acetyl-CoA => acetate (module M00579, complete in this genome)
1. Acetyl-CoA <=> Acetyl phosphate. Acetyl-CoA + Orthophosphate <=> CoA + Acetyl phosphate (R00230, EC 2.3.1.8). Catalysed by phosphate acetyltransferase: pta (LPW13_06985).
2. Acetyl phosphate <=> Acetate. ATP + Acetate <=> ADP + Acetyl phosphate (R00315, EC 2.7.2.1). Catalysed by acetate kinase: LPW13_06990.

CAM (Crassulacean acid metabolism), dark (module M00168, complete in this genome)
1. Phosphoenolpyruvate + CO2 => Oxaloacetate. Orthophosphate + Oxaloacetate <=> H2O + Phosphoenolpyruvate + CO2 (R00345, EC 4.1.1.31). Catalysed by phosphoenolpyruvate carboxylase: ppc (LPW13_14410).
2. Oxaloacetate <=> (S)-Malate. (S)-Malate + NAD+ <=> Oxaloacetate + NADH + H+ (R00342, EC 1.1.1.37). Catalysed by malate dehydrogenase: LPW13_06870.

Further reactions
  (S)-Malate <=> Pyruvate + CO2. (S)-Malate + NADP+ <=> Pyruvate + CO2 + NADPH + H+ (R00216, EC 1.1.1.40). Catalysed by malate dehydrogenase (oxaloacetate-decarboxylating)(NADP+): LPW13_16545.
  Pyruvate <=> Phosphoenolpyruvate. ATP + Pyruvate + H2O <=> AMP + Phosphoenolpyruvate + Orthophosphate (R00199, EC 2.7.9.2). Catalysed by pyruvate, water dikinase: ppsA (LPW13_06955).
  Phosphoenolpyruvate => Pyruvate. ATP + Pyruvate <=> ADP + Phosphoenolpyruvate (R00200, EC 2.7.1.40). Catalysed by pyruvate kinase: pyk (LPW13_01475), pyk (LPW13_02470).
  Acetate <=> Acetyl adenylate. ATP + Acetate <=> Diphosphate + Acetyl adenylate (R00316, EC 6.2.1.1). Catalysed by acetyl-CoA synthetase: acs (LPW13_10330), acs (LPW13_17225).
  Acetyl adenylate <=> Acetyl-CoA. Acetyl adenylate + CoA <=> AMP + Acetyl-CoA (R00236, EC 6.2.1.1). Catalysed by acetyl-CoA synthetase: acs.
  Acetyl-CoA => Acetoacetyl-CoA. 2 Acetyl-CoA <=> CoA + Acetoacetyl-CoA (R00238, EC 2.3.1.16, 2.3.1.9). Catalysed by acetyl-CoA C-acetyltransferase: LPW13_02790, LPW13_09240.
  Acetyl-CoA => (S)-Malate. (S)-Malate + CoA <=> Acetyl-CoA + H2O + Glyoxylate (R00472, EC 2.3.3.9). Catalysed by malate synthase: LPW13_07010.
  (S)-Malate <=> Pyruvate. (S)-Malate + NAD+ <=> Pyruvate + CO2 + NADH + H+ (R00214, EC 1.1.1.38). Catalysed by malate dehydrogenase (oxaloacetate-decarboxylating): LPW13_11085.
  Acetyl-CoA => Malonyl-CoA. ATP + Acetyl-CoA + HCO3- <=> ADP + Orthophosphate + Malonyl-CoA (R00742, EC 6.4.1.2). Catalysed by acetyl-CoA carboxylase, biotin carboxylase subunit: accC (LPW13_13405); acetyl-CoA carboxylase carboxyl transferase subunit alpha: LPW13_09720; acetyl-CoA carboxylase carboxyl transferase subunit beta: accD (LPW13_04410); acetyl-CoA carboxylase biotin carboxyl carrier protein: accB (LPW13_13400).
  Acetyl-CoA => alpha-Isopropylmalate. alpha-Isopropylmalate + CoA <=> Acetyl-CoA + 3-Methyl-2-oxobutanoic acid + H2O (R01213, EC 2.3.3.13). Catalysed by 2-isopropylmalate synthase: LPW13_11560.
  Pyruvate <=> (R)-Lactate. (R)-Lactate + Quinone <=> Pyruvate + Hydroquinone (R11591, EC 1.1.5.12). Catalysed by D-lactate dehydrogenase (quinone): dld (LPW13_09555).
  (R)-Lactate <=> Pyruvate. (R)-Lactate + NAD+ <=> Pyruvate + NADH + H+ (R00704, EC 1.1.1.28). Catalysed by D-lactate dehydrogenase (quinone): dld.
  Oxaloacetate <=> Phosphoenolpyruvate. ATP + Oxaloacetate <=> ADP + Phosphoenolpyruvate + CO2 (R00341, EC 4.1.1.49). Catalysed by phosphoenolpyruvate carboxykinase (ATP): LPW13_16785.
  Phosphoenolpyruvate => Pyruvate. Nucleoside triphosphate + Pyruvate <=> NDP + Phosphoenolpyruvate (R02320, EC 2.7.1.40). Catalysed by pyruvate kinase: pyk.
  Oxaloacetate => Pyruvate. Oxaloacetate + 2 Sodium cation <=> Pyruvate + CO2 + 2 Sodium cation (R12212, EC 7.2.4.2). Catalysed by oxaloacetate decarboxylase (Na+ extruding) subunit alpha: oadA (LPW13_09095); oxaloacetate decarboxylase (Na+ extruding) subunit gamma: LPW13_09100; carboxybiotin decarboxylase: LPW13_09090.
  (S)-Malate <=> Fumarate. (S)-Malate <=> Fumarate + H2O (R01082, EC 4.2.1.2). Catalysed by fumarate hydratase, class I: LPW13_09595; fumarate hydratase, class II: LPW13_08675.
  Ethanol <=> Acetaldehyde. Ethanol + NADP+ <=> Acetaldehyde + NADPH + H+ (R00746, EC 1.1.1.2). Catalysed by alcohol/geraniol dehydrogenase (NADP+): LPW13_16290.
  Acetaldehyde <=> Acetate. Acetaldehyde + NAD+ + H2O <=> Acetate + NADH + H+ (R00710, EC 1.2.1.3). Catalysed by aldehyde dehydrogenase (NAD+): LPW13_04665.
  Ethanol <=> Acetaldehyde. Ethanol + NAD+ <=> Acetaldehyde + NADH + H+ (R00754, EC 1.1.1.1). Catalysed by S-(hydroxymethyl)glutathione dehydrogenase / alcohol dehydrogenase: LPW13_13500.
  (R)-S-Lactoylglutathione => (R)-Lactate. (R)-S-Lactoylglutathione + H2O <=> Glutathione + (R)-Lactate (R01736, EC 3.1.2.6). Catalysed by hydroxyacylglutathione hydrolase: gloB (LPW13_08455), LPW13_12530.
  (R)-S-Lactoylglutathione <=> Methylglyoxal. (R)-S-Lactoylglutathione <=> Glutathione + Methylglyoxal (R02530, EC 4.4.1.5). Catalysed by lactoylglutathione lyase: LPW13_05425.

Compounds on the reference map, across all species
Pyruvate; Acetyl-CoA; Acetate; Oxaloacetate; Succinate; Formate; Thiamin diphosphate; Phosphoenolpyruvate; Malonyl-CoA; Acetaldehyde; Fumarate; (S)-Malate; (S)-Lactate; Acetyl phosphate; (R)-Lactate; Acetoacetyl-CoA; (S)-Lactaldehyde; Ethanol; Methylglyoxal; (R)-Lactaldehyde; (R)-2-Hydroxybutane-1,2,4-tricarboxylate; (R)-2-Ethylmalate; alpha-Isopropylmalate; Acetylenedicarboxylate; (R)-S-Lactoylglutathione; 2-Hydroxyethylenedicarboxylate; 2-(alpha-Hydroxyethyl)thiamine diphosphate; Acetyl adenylate; 2-Propylmalate; Enzyme N6-(lipoyl)lysine; Enzyme N6-(dihydrolipoyl)lysine; [Dihydrolipoyllysine-residue acetyltransferase] S-acetyldihydrolipoyllysine

Modules complete in this genome
  Phosphate acetyltransferase-acetate kinase pathway, acetyl-CoA => acetate (M00579)
  CAM (Crassulacean acid metabolism), dark (M00168)
  Pyruvate oxidation, pyruvate => acetyl-CoA (M00307)

Related pathways
  Glycolysis / Gluconeogenesis; Citrate cycle (TCA cycle); Fatty acid biosynthesis; Alanine, aspartate and glutamate metabolism; Glycine, serine and threonine metabolism; Valine, leucine and isoleucine biosynthesis; Lysine biosynthesis; Glyoxylate and dicarboxylate metabolism; Propanoate metabolism; Butanoate metabolism; Nicotinate and nicotinamide metabolism
